Organism: Candidatus Neomicrothrix parvicella RN1. Proteins placed by automatic annotation (unreviewed entries).

Sub-pathway: L-serine from 3-phospho-D-glycerate
Step 1 of 3: phosphoglycerate dehydrogenase (EC 1.1.1.95); 2-oxoglutarate reductase (EC 1.1.1.399). Genes: BN381_80129 (R4Z3T1)
  (2R)-3-phosphoglycerate + NAD(+) = 3-phosphooxypyruvate + NADH + H(+) [RHEA:12641]
  (R)-2-hydroxyglutarate + NAD(+) = 2-oxoglutarate + NADH + H(+) [RHEA:49612]
Step 2 of 3: phosphoserine transaminase (EC 2.6.1.52). Genes: serC (BN381_80054, R4Z3K6)
  O-phospho-L-serine + 2-oxoglutarate = 3-phosphooxypyruvate + L-glutamate [RHEA:14329]
  4-(phosphooxy)-L-threonine + 2-oxoglutarate = (R)-3-hydroxy-2-oxo-4-phosphooxybutanoate + L-glutamate [RHEA:16573]
Step 3 of 3: phosphoserine phosphatase (EC 3.1.3.3). Genes: serB (BN381_330082, R4Z5Y6)
  O-phospho-D-serine + H2O = D-serine + phosphate [RHEA:24873]
  O-phospho-L-serine + H2O = L-serine + phosphate [RHEA:21208]

Pathway: L-serine biosynthesis (amino-acid biosynthesis) in Candidatus Neomicrothrix parvicella RN1.
